Organism: Nakamurella antarctica. Proteins placed by automatic annotation (unreviewed entries).

Member: diacylglycerol O-acyltransferase (EC 2.3.1.20). Genes: EH165_03195 (A0A3G8ZJ68), EH165_04240 (A0A3G8ZJV7)
  an acyl-CoA + a 1,2-diacyl-sn-glycerol = a triacyl-sn-glycerol + CoA [RHEA:10868]

Pathway: triacylglycerol biosynthesis (glycerolipid metabolism) in Nakamurella antarctica.
